MapMan bin: External stimuli response > temperature > sensing and signalling
Species: Zostera marina
Database: MapMan bin assignment (PLAZA 5.0)
Identifier: 26.4.1
Parent bin: External stimuli response > temperature
Child terms with annotated genes: External stimuli response > temperature > sensing and signalling > temperature sensor protein (PHY-B) (1); External stimuli response > temperature > sensing and signalling > transcriptional coactivator (HEMERA) (1)

External stimuli response > temperature > sensing and signalling > temperature sensor protein (PHY-B) (1):
Zosma02g25390

External stimuli response > temperature > sensing and signalling > transcriptional coactivator (HEMERA) (1):
- Zosma01g35730
